# Pentose phosphate pathway - Tichowtungia aerotolerans
KEGG pathway taer00030
Organism: Tichowtungia aerotolerans (Prokaryotes > Bacteria > Kiritimatiellota > Tichowtungia)
Genes are placed on KEGG's reference pathway by orthology. The organism may not use every step.
Class: Metabolism > Carbohydrate metabolism

Pentose phosphate pathway, oxidative phase, glucose-6P => ribulose-5P (module M00006, complete in this genome)
1. beta-D-Glucose 6-phosphate => D-Glucono-1,5-lactone 6-phosphate. beta-D-Glucose 6-phosphate + NADP+ <=> D-Glucono-1,5-lactone 6-phosphate + NADPH + H+ (R02736, EC 1.1.1.363, 1.1.1.49). Catalysed by glucose-6-phosphate 1-dehydrogenase: zwf (GT409_15340). Alternatively: beta-D-Glucose 6-phosphate + NAD+ <=> D-Glucono-1,5-lactone 6-phosphate + NADH + H+ (R10907, EC 1.1.1.363). Catalysed by glucose-6-phosphate 1-dehydrogenase: zwf.
2. D-Glucono-1,5-lactone 6-phosphate => 6-Phospho-D-gluconate. D-Glucono-1,5-lactone 6-phosphate + H2O <=> 6-Phospho-D-gluconate (R02035, EC 3.1.1.31). Catalysed by 6-phosphogluconolactonase: GT409_13530.
3. 6-Phospho-D-gluconate => D-Ribulose 5-phosphate. 6-Phospho-D-gluconate + NADP+ <=> D-Ribulose 5-phosphate + CO2 + NADPH + H+ (R01528, EC 1.1.1.44). Catalysed by 6-phosphogluconate dehydrogenase: gnd (GT409_05165). Alternatively: 6-Phospho-D-gluconate + NAD+ <=> D-Ribulose 5-phosphate + CO2 + NADH + H+ (R10221, EC 1.1.1.343). Catalysed by 6-phosphogluconate dehydrogenase: gnd.

Pentose phosphate pathway (Pentose phosphate cycle) (module M00004, partly present)
1. beta-D-Glucose 6-phosphate => D-Glucono-1,5-lactone 6-phosphate. Reaction R02736 (zwf), as in step 1 of module M00006. Alternatively: Reaction R10907 (zwf), as in step 1 of module M00006.
2. D-Glucono-1,5-lactone 6-phosphate => 6-Phospho-D-gluconate. Reaction R02035 (GT409_13530), as in step 2 of module M00006.
3. 6-Phospho-D-gluconate => D-Ribulose 5-phosphate. Reaction R01528 (gnd), as in step 3 of module M00006. Alternatively: Reaction R10221 (gnd), as in step 3 of module M00006.
4. D-Ribulose 5-phosphate <=> D-Xylulose 5-phosphate (R01529, EC 5.1.3.1). Catalysed by ribulose-phosphate 3-epimerase: rpe (GT409_13680).
5. From the product of step 3: D-Ribulose 5-phosphate <=> D-Ribose 5-phosphate. Reaction R01056. No gene is listed for this step.
6. D-Ribose 5-phosphate + D-Xylulose 5-phosphate <=> Sedoheptulose 7-phosphate + D-Glyceraldehyde 3-phosphate. Sedoheptulose 7-phosphate + D-Glyceraldehyde 3-phosphate <=> D-Ribose 5-phosphate + D-Xylulose 5-phosphate (R01641, EC 2.2.1.1). Catalysed by transketolase: tkt (GT409_14425).
7. Sedoheptulose 7-phosphate + D-Glyceraldehyde 3-phosphate <=> D-Erythrose 4-phosphate + D-Fructose 6-phosphate. Reaction R08575. No gene is listed for this step.
8. D-Erythrose 4-phosphate + D-Xylulose 5-phosphate <=> D-Fructose 6-phosphate + D-Glyceraldehyde 3-phosphate. D-Fructose 6-phosphate + D-Glyceraldehyde 3-phosphate <=> D-Erythrose 4-phosphate + D-Xylulose 5-phosphate (R01067, EC 2.2.1.1). Catalysed by transketolase: tkt.
9. D-Fructose 6-phosphate <=> alpha-D-Glucose 6-phosphate. alpha-D-Glucose 6-phosphate <=> D-Fructose 6-phosphate (R13199, EC 5.3.1.9). Catalysed by glucose-6-phosphate isomerase: GT409_14985.
10. alpha-D-Glucose 6-phosphate <=> beta-D-Glucose 6-phosphate (R02739, EC 5.3.1.9). Catalysed by glucose-6-phosphate isomerase: GT409_14985.

Formaldehyde assimilation, ribulose monophosphate pathway (module M00345, partly present)
1. D-Ribulose 5-phosphate + Formaldehyde <=> D-arabino-Hex-3-ulose 6-phosphate. Reaction R05338. No gene is listed for this step.
2. D-arabino-Hex-3-ulose 6-phosphate <=> D-Fructose 6-phosphate. Reaction R05339. No gene is listed for this step.
3. D-Fructose 6-phosphate => D-Fructose 1,6-bisphosphate. ATP + D-Fructose 6-phosphate <=> ADP + D-Fructose 1,6-bisphosphate (R00756, EC 2.7.1.11). Catalysed by 6-phosphofructokinase 1: GT409_06995.
4. D-Fructose 1,6-bisphosphate <=> D-Glyceraldehyde 3-phosphate. D-Fructose 1,6-bisphosphate <=> Glycerone phosphate + D-Glyceraldehyde 3-phosphate (R01068, EC 4.1.2.13). Catalysed by fructose-bisphosphate aldolase, class II: fbaA (GT409_05620).

Further reactions
- 2-Dehydro-3-deoxy-6-phospho-D-gluconate <=> D-Glyceraldehyde 3-phosphate + Pyruvate (R05605, EC 4.1.2.14). Catalysed by 2-dehydro-3-deoxyphosphogluconate aldolase / (4S)-4-hydroxy-2-oxoglutarate aldolase: eda (GT409_02290), eda (GT409_04810).
- D-Ribose 5-phosphate <=> 5-Phospho-alpha-D-ribose 1-diphosphate. ATP + D-Ribose 5-phosphate <=> AMP + 5-Phospho-alpha-D-ribose 1-diphosphate (R01049, EC 2.7.6.1). Catalysed by ribose-phosphate pyrophosphokinase: prs (GT409_03285).
- 2-Dehydro-3-deoxy-D-gluconate => 2-Dehydro-3-deoxy-6-phospho-D-gluconate. ATP + 2-Dehydro-3-deoxy-D-gluconate <=> ADP + 2-Dehydro-3-deoxy-6-phospho-D-gluconate (R01541, EC 2.7.1.45). Catalysed by 2-dehydro-3-deoxygluconokinase: GT409_02280, GT409_04815, GT409_05170, GT409_13170.
- D-Fructose 6-phosphate <=> D-Fructose 1,6-bisphosphate. Diphosphate + D-Fructose 6-phosphate <=> Orthophosphate + D-Fructose 1,6-bisphosphate (R00764, EC 2.7.1.90). Catalysed by diphosphate-dependent phosphofructokinase: GT409_13605.
- alpha-D-Glucose 6-phosphate <=> beta-D-Fructose 6-phosphate (R02740, EC 5.3.1.9). Catalysed by glucose-6-phosphate isomerase: GT409_14985.
- D-Ribose <=> D-Ribose 5-phosphate. ATP + D-Ribose <=> ADP + D-Ribose 5-phosphate (R01051, EC 2.7.1.15). Catalysed by ribokinase: rbsK (GT409_03405), rbsK (GT409_13145).
- alpha-D-Ribose 1-phosphate <=> D-Ribose 5-phosphate (R01057, EC 5.4.2.2). Catalysed by phosphoglucomutase: GT409_09965.
- 2-Deoxy-D-ribose 5-phosphate <=> D-Glyceraldehyde 3-phosphate. 2-Deoxy-D-ribose 5-phosphate <=> D-Glyceraldehyde 3-phosphate + Acetaldehyde (R01066, EC 4.1.2.4). Catalysed by deoxyribose-phosphate aldolase: deoC (GT409_08640).
- Deoxyribose <=> 2-Deoxy-D-ribose 5-phosphate. 2-Deoxy-D-ribose 5-phosphate + ADP <=> Deoxyribose + ATP (R02750, EC 2.7.1.15). Catalysed by ribokinase: rbsK.

Modules complete in this genome
- PRPP biosynthesis, ribose-5P => PRPP (M00005)
- Pentose phosphate pathway, oxidative phase, glucose-6P => ribulose-5P (M00006)
